Organism: Acetoanaerobium noterae. Proteins placed by automatic annotation (unreviewed entries).

Sub-pathway: (S)-dihydroorotate from bicarbonate
Step 1 of 3: carbamoyl-phosphate synthase (glutamine-hydrolyzing) (EC 6.3.5.5); glutaminase (EC 3.5.1.2). Genes: carA (SAMN02745120_2401, A0A1T5CW69)
  hydrogencarbonate + L-glutamine + 2 ATP + H2O = carbamoyl phosphate + L-glutamate + 2 ADP + phosphate + 2 H(+) [RHEA:18633]
  L-glutamine + H2O = L-glutamate + NH4(+) [RHEA:15889]
Step 1 of 3: carbamoyl-phosphate synthase (glutamine-hydrolyzing) (EC 6.3.5.5); carbamoyl-phosphate synthase (ammonia) (EC 6.3.4.16). Genes: carB (SAMN02745120_2402, A0A1T5CW00)
  hydrogencarbonate + L-glutamine + 2 ATP + H2O = carbamoyl phosphate + L-glutamate + 2 ADP + phosphate + 2 H(+) [RHEA:18633]
  hydrogencarbonate + NH4(+) + 2 ATP = carbamoyl phosphate + 2 ADP + phosphate + 2 H(+) [RHEA:18029]
Step 2 of 3: aspartate carbamoyltransferase (EC 2.1.3.2). Genes: pyrB (SAMN02745120_1226, A0A1T5AWK4)
  carbamoyl phosphate + L-aspartate = N-carbamoyl-L-aspartate + phosphate + H(+) [RHEA:20013]

Sub-pathway: orotate from (S)-dihydroorotate (NAD(+) route)
Step 1 of 1: dihydroorotate dehydrogenase (NAD(+)) (EC 1.3.1.14). Genes: pyrD (SAMN02745120_1230, A0A1T5AWD1)
  (S)-dihydroorotate + NAD(+) = orotate + NADH + H(+) [RHEA:13513]
  (S)-dihydroorotate + A = orotate + AH2 [RHEA:18073]

Sub-pathway: UMP from orotate
Step 1 of 2: orotate phosphoribosyltransferase (EC 2.4.2.10). Genes: pyrE (SAMN02745120_1231, A0A1T5AX64)
  orotidine 5'-phosphate + diphosphate = orotate + 5-phospho-alpha-D-ribose 1-diphosphate [RHEA:10380]
Step 2 of 2: orotidine-5'-phosphate decarboxylase (EC 4.1.1.23). Genes: SAMN02745120_1228 (A0A1T5AW55)
  orotidine 5'-phosphate + H(+) = UMP + CO2 [RHEA:11596]

Pathway: UMP biosynthesis via de novo pathway (pyrimidine metabolism) in Acetoanaerobium noterae.
